# Two-component system - Macrococcus epidermidis
KEGG pathway mepi02020
Organism: Macrococcus epidermidis (Prokaryotes > Bacteria > Bacilli > Macrococcus)
Derived from the reference map by orthology, which does not show that the pathway is active here.
Only part of this genome's gene assignments is listed here.
Class: Environmental Information Processing > Signal transduction

Interactions and regulation (reference wiring, genes placed by orthology):
  Orthophosphate is linked to KFV12_09235 [phoR] (relation type not given).
  KFV12_02350 [desK] activates KFV12_02355 [desR] by phosphorylation.
  KFV12_02355 [desR] induces expression of KFV12_01450 [FAD6].
  Oxygen is linked to KFV12_07800 [resE] (relation type not given).
  Oxygen is linked to KFV12_01385 [nreB] (relation type not given).
  KFV12_01385 [nreB] activates nreC by phosphorylation.
  nreC induces expression of KFV12_01400 [narT], KFV12_01385 [nreB], nreC, KFV12_01360 [narG], narH and narI.

Genes:
  KFV12_01360: nitrate reductase subunit alpha [K00370; EC 1.7.5.1, 1.7.99.-]
  narH (KFV12_01365): nitrate reductase subunit beta [K00371; EC 1.7.5.1, 1.7.99.-]
  narI (KFV12_01375): respiratory nitrate reductase subunit gamma [K00374; EC 1.7.5.1, 1.7.99.-]
  KFV12_05040: cytochrome ubiquinol oxidase subunit I [K00425; EC 7.1.1.7]
  KFV12_05045: cytochrome d ubiquinol oxidase subunit II [K00426; EC 7.1.1.7]
  KFV12_03985: alkaline phosphatase [K01077; EC 3.1.3.1]
  KFV12_03995: alkaline phosphatase [K01077; EC 3.1.3.1]
  wecB (KFV12_11740): UDP-N-acetylglucosamine 2-epimerase (non-hydrolyzing) [K01791; EC 5.1.3.14]
  glnA (KFV12_06390): type I glutamate--ammonia ligase [K01915; EC 6.3.1.2]
  KFV12_05190: heme A synthase [K02259; EC 1.17.99.9]
  dnaA (KFV12_00005): chromosomal replication initiator protein [K02313]
  KFV12_04855: nucleotide sugar dehydrogenase [K02472; EC 1.1.1.336]
  KFV12_04725: serine protease [K04771; EC 3.4.21.107]
  lrgA (KFV12_01190): holin-like protein [K05338]
  lrgB (KFV12_01195): holin-like protein LrgB [K05339]
  KFV12_10945: M15 family metallopeptidase [K07260; EC 3.4.17.14]
  KFV12_10950: M15 family metallopeptidase [K07260; EC 3.4.17.14]
  KFV12_09235: GHKL domain-containing protein [K07636; EC 2.7.13.3]
  KFV12_07800: HAMP domain-containing protein [K07651; EC 2.7.13.3]
  walK (KFV12_00125): cell wall metabolism sensor histidine kinase WalK [K07652; EC 2.7.13.3]
  KFV12_10755: sensor histidine kinase [K07681; EC 2.7.13.3]
  KFV12_01385: sensor histidine kinase [K07683; EC 2.7.13.3]
  KFV12_02355: response regulator transcription factor [K07693]
  nreC (KFV12_01390): two-component system, NarL family, response regulator NreC [K07696]
  KFV12_01180: sensor histidine kinase [K07704; EC 2.7.13.3]
  KFV12_02350: sensor histidine kinase [K07778; EC 2.7.13.3]
  KFV12_01450: fatty acid desaturase [K10255; EC 1.14.19.23, 1.14.19.45]
  KFV12_01400: NarK/NasA family nitrate transporter [K10850]
  KFV12_10760: cell wall-active antibiotics response protein [K11622]
  KFV12_04735: ATP-binding protein [K13532; EC 2.7.13.3]
  mprF (KFV12_06660): bifunctional lysylphosphatidylglycerol flippase/synthetase MprF [K14205; EC 2.3.2.3]
  KFV12_07310: ATP-binding protein [K18940; EC 2.7.13.3]
  KFV12_02205: sensor histidine kinase [K19081; EC 2.7.13.3]
